DTDP-L-rhamnose biosynthesis in Sulfitobacter marinus

Class: Carbohydrate biosynthesis. Proteins placed by automatic annotation (unreviewed entries).

Member: dTDP-4-dehydrorhamnose 3,5-epimerase (EC 5.1.3.13). Genes: SAMN04488040_3531 (A0A1I6VSX6)
  dTDP-4-dehydro-6-deoxy-alpha-D-glucose = dTDP-4-dehydro-beta-L-rhamnose [RHEA:16969]
Member: dTDP-4-dehydrorhamnose reductase (EC 1.1.1.133). Genes: SAMN04488040_3529 (A0A1I6VS10)
  dTDP-beta-L-rhamnose + NADP(+) = dTDP-4-dehydro-beta-L-rhamnose + NADPH + H(+) [RHEA:21796]
